Pathway: Degradation of flavonoids - Vibrio coralliilyticus RE98
KEGG pathway vcy00946
Organism: Vibrio coralliilyticus RE98 (Prokaryotes > Bacteria > other Gammaproteobacteria > Vibrio)
Derived from the reference map by orthology, which does not show that the pathway is active here.
Class: Metabolism > Biosynthesis of other secondary metabolites

[Reactions]
- Daidzin => Daidzein. Daidzin + H2O <=> Daidzein + beta-D-Glucose (R13051, EC 3.2.1.21). Catalysed by beta-glucosidase: IX92_27995.
- Genistin => Genistein. Genistin + H2O <=> Genistein + beta-D-Glucose (R13052, EC 3.2.1.21). Catalysed by beta-glucosidase: IX92_27995.
- Isoquercitrin => Quercetin. Isoquercitrin + H2O <=> Quercetin + beta-D-Glucose (R13065, EC 3.2.1.21). Catalysed by beta-glucosidase: IX92_27995.
- Naringenin 7-O-beta-D-glucoside => Naringenin. Naringenin 7-O-beta-D-glucoside + H2O <=> Naringenin + beta-D-Glucose (R13081, EC 3.2.1.21). Catalysed by beta-glucosidase: IX92_27995.
